Protein sumoylation in Claviceps africana

Class: Protein modification. Proteins placed by automatic annotation (unreviewed entries).

Other members. Genes: E4U42_007039 (A0A8K0J1N4), E4U42_005617 (A0A8K0J3M8), E4U42_006120 (A0A8K0NL51)
